MapMan bin: RNA processing > RNA modification > thiolation > CTU1-URM1 pathway > CTU1-CTU2 tRNA thiouridylase complex > component CTU1
Species: Sorghum bicolor
Database: MapMan bin assignment (PLAZA 5.0)
Identifier: 16.5.5.1.4.1
Parent bin: RNA processing > RNA modification > thiolation > CTU1-URM1 pathway > CTU1-CTU2 tRNA thiouridylase complex

Genes assigned to this bin (1):
- LOC8075190 (cytoplasmic tRNA 2-thiolation protein 1)
